Thiamine biosynthesis in Thiohalocapsa PB-PSB1

Genome GCA_016745215.1 (Gammaproteobacteria); 6 of 11 orthologous groups present.

- ThiC, 4-amino-2-methyl-5-hydroxymethylpyrimidine (HMP) synthase ThiC (COG0422; EC 4.1.99.17): N838_01490 (QQO52252.1, 635 aa)
- ThiD, Hydroxymethylpyrimidine/phosphomethylpyrimidine kinase (COG0351; EC 2.7.1.49;EC 2.7.4.7): N838_26575 (QQO56399.1, 267 aa)
- ThiS, Sulfur carrier protein ThiS (COG2104): N838_26000 (QQO58086.1, 66 aa)
- ThiE, Thiamine monophosphate synthase (COG0352; EC 2.5.1.3): N838_23130 (QQO55807.1, 313 aa), N838_26570 (QQO56398.1, 221 aa), N838_27420 (QQO56542.1, 328 aa)
- ThiG, Thiazole synthase ThiGH, ThiG subunit (COG2022; EC 2.8.1.10): N838_25995 (QQO56304.1, 273 aa)
- ThiL, Thiamine monophosphate kinase (COG0611; EC 2.7.4.16): N838_01420 (QQO52239.1, 326 aa)
Not found in this genome: ThiI (COG0301), ThiH (COG1060), ThiM (COG2145), ThiN (COG1564), ThiR (COG1992)
